Anaplerotic Reactions in Acinetobacter populi PBJ7
Subsystem of EMBL GEMs Acinetobacter populi PBJ7, a genome-scale metabolic model of Acinetobacter populi PBJ7. It holds 8 reactions and 10 genes.
The model file names no subsystems; reactions are grouped by the subsystem or pathway that their identifiers have in BiGG, VMH, KEGG or MetaCyc, so a group may be only a fragment of its pathway.

- Isocitrate → Glyoxylate + Succinate in the cytosol. Isocitrate lyase (EC 4.1.3.1), encoded by WP_087620837.1.
- Acetyl-CoA + Glyoxylate + H2O → CoA + H+ + L-Malate in the cytosol. Malate synthase (EC 2.3.3.9), encoded by WP_087619916.1.
- L-Malate + NAD+ → CO2 + NADH + Pyruvate in the cytosol. Malic enzyme (NAD) (EC 1.1.1.39), encoded by WP_087619706.1.
- L-Malate + NADP+ → CO2 + NADPH + Pyruvate in the cytosol. Malic enzyme (NADP) (EC 1.1.1.40), encoded by WP_087618756.1.
- H2O + Diphosphate → H+ + 2 Phosphate in the cytosol. Inorganic diphosphatase (EC 3.6.1.1), encoded by WP_087618988.1 or WP_087620784.1 or WP_087621060.1 or WP_087621886.1.
- H2O + Inorganic triphosphate → H+ + Phosphate + Diphosphate in the cytosol. Inorganic triphosphatase (EC 3.6.1.25), encoded by WP_087618988.1 or WP_087620784.1.
- CO2 + H2O + Phosphoenolpyruvate → H+ + Oxaloacetate + Phosphate in the cytosol. Phosphoenolpyruvate carboxylase (EC 4.1.1.31), encoded by WP_087621294.1.
- ATP + Oxaloacetate → ADP + CO2 + Phosphoenolpyruvate in the cytosol. Phosphoenolpyruvate carboxykinase (EC 4.1.1.49), encoded by WP_087620236.1.